Organism: Prescottella equi DSSKP-R-001, genome GCF_003013675.1 (Actinomycetota); 10 of 11 orthologous groups of one pathway present.

- IlvA, Threonine deaminase (COG1171; EC 4.3.1.19): C7H75_RS14540 (WP_084955187.1, 450 aa)
  L-threonine = 2-oxobutanoate + NH4(+)
- IlvB, Acetolactate synthase large subunit (COG0028; EC 2.2.1.6): C7H75_RS05710 (WP_106851081.1, 552 aa), C7H75_RS07775 (WP_084866064.1, 560 aa), C7H75_RS07995 (WP_106851191.1, 597 aa), C7H75_RS14545 (WP_106851507.1, 591 aa), C7H75_RS16545 (WP_005519011.1, 649 aa)
  2 pyruvate + H(+) = (2S)-2-acetolactate + CO2
- IlvH, Acetolactate synthase small subunit (COG0440; EC 2.2.1.6): C7H75_RS16540 (WP_005519012.1, 167 aa)
  2 pyruvate + H(+) = (2S)-2-acetolactate + CO2
- IlvC, Ketol-acid reductoisomerase (COG0059; EC 1.1.1.86): C7H75_RS16535 (WP_172504591.1, 333 aa)
  (1) (2R)-2,3-dihydroxy-3-methylbutanoate + NADP(+) = (2S)-2-acetolactate + NADPH + H(+). (2) (2R,3R)-2,3-dihydroxy-3-methylpentanoate + NADP(+) = (S)-2-ethyl-2-hydroxy-3-oxobutanoate + NADPH + H(+)
- IlvD, Dihydroxyacid dehydratase (COG0129; EC 4.2.1.9): C7H75_RS16555 (WP_005519009.1, 613 aa), C7H75_RS22155 (WP_106851845.1, 573 aa)
  (2R)-2,3-dihydroxy-3-methylbutanoate = 3-methyl-2-oxobutanoate + H2O
- LeuA, Isopropylmalate synthase (COG0119; EC 2.3.3.13): C7H75_RS02165 (WP_013414683.1, 602 aa), C7H75_RS08570 (WP_013415460.1, 310 aa), C7H75_RS21340 (WP_106851800.1, 566 aa), C7H75_RS21700 (WP_005517397.1, 343 aa)
  3-methyl-2-oxobutanoate + acetyl-CoA + H2O = (2S)-2-isopropylmalate + CoA + H(+)
- LeuC, 3-isopropylmalate dehydratase large subunit (COG0065; EC 4.2.1.33): C7H75_RS16480 (WP_005519029.1, 477 aa)
  (2R,3S)-3-isopropylmalate = (2S)-2-isopropylmalate
- LeuD, 3-isopropylmalate dehydratase small subunit (COG0066; EC 4.2.1.33): C7H75_RS16475 (WP_005519031.1, 203 aa)
  (2R,3S)-3-isopropylmalate = (2S)-2-isopropylmalate
- IlvE, Branched-chain amino acid aminotransferase (COG0115; EC 2.6.1.42): C7H75_RS04465 (WP_064077927.1, 286 aa), C7H75_RS14975 (WP_005512459.1, 367 aa), C7H75_RS20550 (WP_013417136.1, 304 aa)
  L-leucine + 2-oxoglutarate = 4-methyl-2-oxopentanoate + L-glutamate
- AspB, Alanine aminotransferase (COG0436; EC 2.6.1.2): C7H75_RS04120 (WP_084870339.1, 392 aa), C7H75_RS05570 (WP_005515143.1, 394 aa), C7H75_RS08005 (WP_044990706.1, 366 aa), C7H75_RS20950 (WP_005517658.1, 420 aa)
  L-alanine + 2-oxoglutarate = pyruvate + L-glutamate
Not found in this genome: TyrB (COG1448)

Pathway or system: Isoleucine, leucine, valine biosynthesis.
